MapMan bin: Cell wall organisation > pectin > modification and degradation > polygalacturonase activities > polygalacturonase (QRT3)
Species: Zea mays
Database: MapMan bin assignment (MapMan store resource 537)
Identifier: 21.3.5.1.2
Parent bin: Cell wall organisation > pectin > modification and degradation > polygalacturonase activities

Genes assigned to this bin (1):
- LOC100191933 (Polygalacturonase QRT3)
